Purine metabolism - Hoskinsella hominis
KEGG pathway ehn00230
Organism: Hoskinsella hominis (Prokaryotes > Bacteria > other Bacillota > Hoskinsella)
Projected from a reference pathway through KEGG orthologs, so not all of it need apply to this organism.
Class: Metabolism > Nucleotide metabolism

De novo purine biosynthesis, PRPP + glutamine => IMP (module M00048, partly present):
1. 5-Phospho-alpha-D-ribose 1-diphosphate + L-Glutamine => 5-Phosphoribosylamine. 5-Phosphoribosylamine + Diphosphate + L-Glutamate <=> L-Glutamine + 5-Phospho-alpha-D-ribose 1-diphosphate + H2O (R01072, EC 2.4.2.14). Catalysed by amidophosphoribosyltransferase: H9Q80_11795.
2. 5-Phosphoribosylamine => 5'-Phosphoribosylglycinamide. ATP + 5-Phosphoribosylamine + Glycine <=> ADP + Orthophosphate + 5'-Phosphoribosylglycinamide (R04144, EC 6.3.4.13). Catalysed by phosphoribosylamine---glycine ligase: purD (H9Q80_07710).
3. 5'-Phosphoribosylglycinamide => 5'-Phosphoribosyl-N-formylglycinamide. 10-Formyltetrahydrofolate + 5'-Phosphoribosylglycinamide <=> Tetrahydrofolate + 5'-Phosphoribosyl-N-formylglycinamide (R04325, EC 2.1.2.2). Catalysed by phosphoribosylglycinamide formyltransferase 1: purN (H9Q80_04700).
4. 5'-Phosphoribosyl-N-formylglycinamide => 2-(Formamido)-N1-(5'-phosphoribosyl)acetamidine. ATP + 5'-Phosphoribosyl-N-formylglycinamide + L-Glutamine + H2O <=> ADP + Orthophosphate + 2-(Formamido)-N1-(5'-phosphoribosyl)acetamidine + L-Glutamate (R04463, EC 6.3.5.3). Catalysed by phosphoribosylformylglycinamidine synthase: H9Q80_04715.
5. 2-(Formamido)-N1-(5'-phosphoribosyl)acetamidine => Aminoimidazole ribotide. ATP + 2-(Formamido)-N1-(5'-phosphoribosyl)acetamidine <=> ADP + Orthophosphate + Aminoimidazole ribotide (R04208, EC 6.3.3.1). Catalysed by phosphoribosylformylglycinamidine cyclo-ligase: H9Q80_04705.
6. Aminoimidazole ribotide => 5-Carboxyamino-1-(5-phospho-D-ribosyl)imidazole. Reaction R07404. No gene is listed for this step.
7. 5-Carboxyamino-1-(5-phospho-D-ribosyl)imidazole <=> 1-(5-Phospho-D-ribosyl)-5-amino-4-imidazolecarboxylate (R07405, EC 5.4.99.18). Catalysed by 5-(carboxyamino)imidazole ribonucleotide mutase: purE (H9Q80_04720).
8. 1-(5-Phospho-D-ribosyl)-5-amino-4-imidazolecarboxylate <=> 1-(5'-Phosphoribosyl)-5-amino-4-(N-succinocarboxamide)-imidazole. ATP + 1-(5-Phospho-D-ribosyl)-5-amino-4-imidazolecarboxylate + L-Aspartate <=> ADP + Orthophosphate + 1-(5'-Phosphoribosyl)-5-amino-4-(N-succinocarboxamide)-imidazole (R04591, EC 6.3.2.6). Catalysed by phosphoribosylaminoimidazole-succinocarboxamide synthase: H9Q80_17420, H9Q80_17425.
9. 1-(5'-Phosphoribosyl)-5-amino-4-(N-succinocarboxamide)-imidazole <=> 1-(5'-Phosphoribosyl)-5-amino-4-imidazolecarboxamide. 1-(5'-Phosphoribosyl)-5-amino-4-(N-succinocarboxamide)-imidazole <=> Fumarate + 1-(5'-Phosphoribosyl)-5-amino-4-imidazolecarboxamide (R04559, EC 4.3.2.2). Catalysed by adenylosuccinate lyase: H9Q80_17430.
10. 1-(5'-Phosphoribosyl)-5-amino-4-imidazolecarboxamide => 1-(5'-Phosphoribosyl)-5-formamido-4-imidazolecarboxamide. 10-Formyltetrahydrofolate + 1-(5'-Phosphoribosyl)-5-amino-4-imidazolecarboxamide <=> Tetrahydrofolate + 1-(5'-Phosphoribosyl)-5-formamido-4-imidazolecarboxamide (R04560, EC 2.1.2.3). Catalysed by phosphoribosylaminoimidazolecarboxamide formyltransferase / IMP cyclohydrolase: purH (H9Q80_04695).
11. 1-(5'-Phosphoribosyl)-5-formamido-4-imidazolecarboxamide <=> IMP. IMP + H2O <=> 1-(5'-Phosphoribosyl)-5-formamido-4-imidazolecarboxamide (R01127, EC 3.5.4.10). Catalysed by phosphoribosylaminoimidazolecarboxamide formyltransferase / IMP cyclohydrolase: purH.

Guanine ribonucleotide biosynthesis, IMP => GDP,GTP (module M00050, partly present):
1. IMP => Xanthosine 5'-phosphate. IMP + NAD+ + H2O <=> Xanthosine 5'-phosphate + NADH + H+ (R01130, EC 1.1.1.205). Catalysed by IMP dehydrogenase: H9Q80_01195.
2. Xanthosine 5'-phosphate => GMP. ATP + Xanthosine 5'-phosphate + Ammonia <=> AMP + Diphosphate + GMP (R01230, EC 6.3.5.2). Catalysed by GMP synthase (glutamine-hydrolysing): guaA (H9Q80_11800), guaA (H9Q80_18900). Alternatively: ATP + Xanthosine 5'-phosphate + L-Glutamine + H2O <=> AMP + Diphosphate + GMP + L-Glutamate (R01231, EC 6.3.5.2). Catalysed by GMP synthase (glutamine-hydrolysing): guaA.
3. GMP <=> GDP. ATP + GMP <=> ADP + GDP (R00332, EC 2.7.4.8). Catalysed by guanylate kinase: gmk (H9Q80_14875).
4. GDP <=> GTP. Reaction R00330. No gene is listed for this step.

Adenine ribonucleotide biosynthesis, IMP => ADP,ATP (module M00049, partly present):
1. IMP => N6-(1,2-Dicarboxyethyl)-AMP. GTP + IMP + L-Aspartate <=> GDP + Orthophosphate + N6-(1,2-Dicarboxyethyl)-AMP (R01135, EC 6.3.4.4). Catalysed by adenylosuccinate synthase: H9Q80_17445.
2. N6-(1,2-Dicarboxyethyl)-AMP => AMP. N6-(1,2-Dicarboxyethyl)-AMP <=> Fumarate + AMP (R01083, EC 4.3.2.2). Catalysed by adenylosuccinate lyase: H9Q80_17430.
3. AMP <=> ADP. ATP + AMP <=> 2 ADP (R00127, EC 2.7.4.3). Catalysed by adenylate kinase: H9Q80_03695, H9Q80_08740.
4. ADP <=> ATP. Reaction R00331. No gene is listed for this step.

Guanine ribonucleotide degradation, GMP => Urate (module M00959, partly present):
1. GMP => Guanosine. GMP + H2O <=> Guanosine + Orthophosphate (R01227, EC 3.1.3.5). Catalysed by 5'-nucleotidase: H9Q80_17525.
2. Guanosine <=> Guanine. Guanosine + Orthophosphate <=> Guanine + alpha-D-Ribose 1-phosphate (R02147, EC 2.4.2.1). Catalysed by purine-nucleoside phosphorylase: deoD (H9Q80_11930).
3. Guanine => Xanthine. Reaction R01676. No gene is listed for this step.
4. Xanthine => Urate. Reaction R02103 or R02107. No gene is listed for this step.

Further reactions:
* IMP => Inosine. IMP + H2O <=> Inosine + Orthophosphate (R01126, EC 3.1.3.5). Catalysed by 5'-nucleotidase: H9Q80_17525.
* AMP => Adenosine. AMP + H2O <=> Adenosine + Orthophosphate (R00183, EC 3.1.3.5). Catalysed by 5'-nucleotidase: H9Q80_17525.
* Inosine <=> Hypoxanthine. Inosine + Orthophosphate <=> Hypoxanthine + alpha-D-Ribose 1-phosphate (R01863, EC 2.4.2.1). Catalysed by purine-nucleoside phosphorylase: deoD.
* D-Ribose 5-phosphate => 5-Phospho-alpha-D-ribose 1-diphosphate. ATP + D-Ribose 5-phosphate <=> AMP + 5-Phospho-alpha-D-ribose 1-diphosphate (R01049, EC 2.7.6.1). Catalysed by ribose-phosphate pyrophosphokinase: H9Q80_07160.
* 1-(5'-Phosphoribosyl)-5-amino-4-imidazolecarboxamide <=> 5-Amino-4-imidazolecarboxyamide. 1-(5'-Phosphoribosyl)-5-amino-4-imidazolecarboxamide + Diphosphate <=> 5-Amino-4-imidazolecarboxyamide + 5-Phospho-alpha-D-ribose 1-diphosphate (R04378, EC 2.4.2.7). Catalysed by adenine phosphoribosyltransferase: H9Q80_16690.
* Hypoxanthine => IMP. IMP + Diphosphate <=> Hypoxanthine + 5-Phospho-alpha-D-ribose 1-diphosphate (R01132, EC 2.4.2.8). Catalysed by hypoxanthine phosphoribosyltransferase: hpt (H9Q80_02000).
* Adenine <=> Deoxyadenosine. Deoxyadenosine + Orthophosphate <=> Adenine + 2-Deoxy-D-ribose 1-phosphate (R02557, EC 2.4.2.1). Catalysed by purine-nucleoside phosphorylase: deoD.
* dAMP <=> dADP. ATP + dAMP <=> ADP + dADP (R01547, EC 2.7.4.3). Catalysed by adenylate kinase: H9Q80_03695, H9Q80_08740.
* dAMP <=> Deoxyadenosine. dAMP + H2O <=> Deoxyadenosine + Orthophosphate (R02088, EC 3.1.3.5). Catalysed by 5'-nucleotidase: H9Q80_17525.
* Deoxyinosine <=> Hypoxanthine. Deoxyinosine + Orthophosphate <=> Hypoxanthine + 2-Deoxy-D-ribose 1-phosphate (R02748, EC 2.4.2.1). Catalysed by purine-nucleoside phosphorylase: deoD.
* AMP <=> Adenine. AMP + Diphosphate <=> Adenine + 5-Phospho-alpha-D-ribose 1-diphosphate (R00190, EC 2.4.2.7). Catalysed by adenine phosphoribosyltransferase: H9Q80_16690.
* Adenosine <=> Adenine. Adenosine + Orthophosphate <=> Adenine + alpha-D-Ribose 1-phosphate (R01561, EC 2.4.2.1). Catalysed by purine-nucleoside phosphorylase: deoD.
* Xanthine => Xanthosine 5'-phosphate. Xanthosine 5'-phosphate + Diphosphate <=> Xanthine + 5-Phospho-alpha-D-ribose 1-diphosphate (R02142, EC 2.4.2.22, 2.4.2.8). Catalysed by hypoxanthine phosphoribosyltransferase: hpt; xanthine phosphoribosyltransferase: H9Q80_17855.
* Xanthosine 5'-phosphate => Xanthosine. Xanthosine 5'-phosphate + H2O <=> Xanthosine + Orthophosphate (R02719, EC 3.1.3.5). Catalysed by 5'-nucleotidase: H9Q80_17525.
* Xanthosine <=> Xanthine. Xanthosine + Orthophosphate <=> Xanthine + alpha-D-Ribose 1-phosphate (R02297, EC 2.4.2.1). Catalysed by purine-nucleoside phosphorylase: deoD.
* ADP => dADP. dADP + Thioredoxin disulfide + H2O <=> Thioredoxin + ADP (R02017, EC 1.17.4.1). Catalysed by ribonucleoside-diphosphate reductase alpha chain: H9Q80_11950; ribonucleoside-diphosphate reductase beta chain: H9Q80_11955.
* ATP => dATP. ATP + Formate <=> dATP + CO2 + H2O (R11634, EC 1.1.98.6). Catalysed by ribonucleoside-triphosphate reductase (formate): H9Q80_05670, H9Q80_12285.
* Guanine => GMP. GMP + Diphosphate <=> Guanine + 5-Phospho-alpha-D-ribose 1-diphosphate (R01229, EC 2.4.2.22, 2.4.2.8). Catalysed by hypoxanthine phosphoribosyltransferase: hpt; xanthine phosphoribosyltransferase: H9Q80_17855.
* GDP => dGDP. dGDP + Thioredoxin disulfide + H2O <=> GDP + Thioredoxin (R02019, EC 1.17.4.1). Catalysed by ribonucleoside-diphosphate reductase alpha chain: H9Q80_11950; ribonucleoside-diphosphate reductase beta chain: H9Q80_11955.
* dGTP => dGMP. dGTP + H2O <=> dGMP + Diphosphate (R01855, EC 3.6.1.-). Catalysed by XTP/dITP diphosphohydrolase: rdgB (H9Q80_15220).
* dGMP <=> Deoxyguanosine. dGMP + H2O <=> Deoxyguanosine + Orthophosphate (R01968, EC 3.1.3.5). Catalysed by 5'-nucleotidase: H9Q80_17525.
* dGMP <=> dGDP. ATP + dGMP <=> ADP + dGDP (R02090, EC 2.7.4.8). Catalysed by guanylate kinase: gmk.
* N6-Succino-2-amino-2'-deoxyadenylate => dZMP. N6-Succino-2-amino-2'-deoxyadenylate <=> dZMP + Fumarate (R12851, EC 4.3.2.2). Catalysed by adenylosuccinate lyase: H9Q80_17430.
* dZMP => dZDP. dZMP + ATP <=> dZDP + ADP (R12852, EC 2.7.4.8). Catalysed by guanylate kinase: gmk.
* Deoxyguanosine <=> Guanine. Deoxyguanosine + Orthophosphate <=> Guanine + 2-Deoxy-D-ribose 1-phosphate (R01969, EC 2.4.2.1). Catalysed by purine-nucleoside phosphorylase: deoD.
* dGTP => Deoxyguanosine. dGTP + H2O <=> Deoxyguanosine + Triphosphate (R01856, EC 3.1.5.1). Catalysed by dGTPase: H9Q80_11885.
* GTP => Guanosine 3'-diphosphate 5'-triphosphate. ATP + GTP <=> AMP + Guanosine 3'-diphosphate 5'-triphosphate (R00429, EC 2.7.6.5). Catalysed by GTP diphosphokinase / guanosine-3',5'-bis(diphosphate) 3'-diphosphatase: H9Q80_16695.
* Guanosine 3',5'-bis(diphosphate) <=> GDP. Guanosine 3',5'-bis(diphosphate) + H2O <=> GDP + Diphosphate (R00336, EC 3.1.7.2). Catalysed by GTP diphosphokinase / guanosine-3',5'-bis(diphosphate) 3'-diphosphatase: H9Q80_16695.
* GTP => dGTP. GTP + Formate <=> dGTP + CO2 + H2O (R11633, EC 1.1.98.6). Catalysed by ribonucleoside-triphosphate reductase (formate): H9Q80_05670, H9Q80_12285.
* ITP => IMP. ITP + H2O <=> IMP + Diphosphate (R00720, EC 3.6.1.66). Catalysed by XTP/dITP diphosphohydrolase: rdgB.
* ADP-ribose => D-Ribose 5-phosphate. ADP-ribose + H2O <=> AMP + D-Ribose 5-phosphate (R01054, EC 3.6.1.13, 3.6.1.-). Catalysed by ADP-ribose diphosphatase: H9Q80_16995.
* alpha-D-Ribose 1-phosphate <=> D-Ribose 5-phosphate (R01057, EC 5.4.2.2, 5.4.2.7). Catalysed by phosphoglucomutase: H9Q80_00680; phosphopentomutase: H9Q80_02380, H9Q80_17455.
* XTP => Xanthosine 5'-phosphate. XTP + H2O <=> Xanthosine 5'-phosphate + Diphosphate (R02720, EC 3.6.1.66). Catalysed by XTP/dITP diphosphohydrolase: rdgB.
* dITP => 2'-Deoxyinosine 5'-phosphate. dITP + H2O <=> 2'-Deoxyinosine 5'-phosphate + Diphosphate (R03531, EC 3.6.1.66). Catalysed by XTP/dITP diphosphohydrolase: rdgB.
* 2',3'-Cyclic AMP => 3'-AMP. 2',3'-Cyclic AMP + H2O <=> 3'-AMP (R03537, EC 3.1.4.16). Catalysed by 2',3'-cyclic-nucleotide 2'-phosphodiesterase: H9Q80_15775.
* 2',3'-Cyclic GMP => Guanosine 3'-phosphate. 2',3'-Cyclic GMP + H2O <=> Guanosine 3'-phosphate (R05135, EC 3.1.4.16). Catalysed by 2',3'-cyclic-nucleotide 2'-phosphodiesterase: H9Q80_15775.

Modules complete in this genome:
* PRPP biosynthesis, ribose-5P => PRPP (M00005)
